Lipid metabolism > lipid trafficking > endoplasmic reticulum-plastid lipid transfer > TGD lipid importer complex
Daucus carota, MapMan bin assignment (PLAZA 5.0)

Identifier: 5.8.2.2
Parent bin: Lipid metabolism > lipid trafficking > endoplasmic reticulum-plastid lipid transfer
Child terms with annotated genes: Lipid metabolism > lipid trafficking > endoplasmic reticulum-plastid lipid transfer > TGD lipid importer complex > permease component TGD1 (2); Lipid metabolism > lipid trafficking > endoplasmic reticulum-plastid lipid transfer > TGD lipid importer complex > substrate binding component TGD2 (2); Lipid metabolism > lipid trafficking > endoplasmic reticulum-plastid lipid transfer > TGD lipid importer complex > ATPase component TGD3 (1)

Lipid metabolism > lipid trafficking > endoplasmic reticulum-plastid lipid transfer > TGD lipid importer complex > permease component TGD1 (2):
DCAR_018469 DCAR_018470

Lipid metabolism > lipid trafficking > endoplasmic reticulum-plastid lipid transfer > TGD lipid importer complex > substrate binding component TGD2 (2):
DCAR_007772 DCAR_003742

Lipid metabolism > lipid trafficking > endoplasmic reticulum-plastid lipid transfer > TGD lipid importer complex > ATPase component TGD3 (1):
DCAR_001501
